GDP-D-rhamnose biosynthesis

Organism: Zea mays
Source: Plant Reactome R-ZMA-1119428

Inferred computationally, by protein orthology, from the curated rice pathway; names of forms and residue numbers follow that pathway's proteins.

Part of: Carbohydrate metabolism

Steps:

Step 1: GDP-mannose 4,6-dehydratase
GDP-Man [cytosol] => H2O [cytosol] + GDP-4-dehydro-6-deoxy-D-mannose [cytoplasm]
Catalysed by: GDP-mannose 4,6-dehydratase [Golgi membrane], GDP-mannose 4,6-dehydratase activity (EC 4.2.1.47)
Where:
  GDP-Man = GDP-alpha-D-mannose(2-)
  GDP-4-dehydro-6-deoxy-D-mannose = GDP-4-dehydro-6-deoxy-alpha-D-mannose
  GDP-mannose 4,6-dehydratase = any of LOC100280936, Homologues of NAD dependent epimerase/dehydratase family domain containing protein (LOC_OS04G52730.1), Homologues of GDP-mannose 4,6 dehydratase 2 (LOC_OS06G04620.1), LOC100274751, Homologues of NAD dependent epimerase/dehydratase family protein (LOC_OS08G03570.1), Homologues of NAD dependent epimerase/dehydratase family domain containing protein (LOC_OS03G16980.1), Homologues of UDP-glucuronate 4-epimerase (LOC_OS03G14540.1), Homologues of UDP-glucuronate 4-epimerase (LOC_OS08G41440.1), Homologues of NAD dependent epimerase/dehydratase family protein (LOC_OS06G08810.1), Homologues of NAD dependent epimerase/dehydratase family domain containing protein (LOC_OS03G17000.1)
  Homologues of NAD dependent epimerase/dehydratase family domain containing protein (LOC_OS04G52730.1) = any of LOC100383103, LOC100280696
  Homologues of GDP-mannose 4,6 dehydratase 2 (LOC_OS06G04620.1) = any of LOC103638108, LOC100282677
  Homologues of NAD dependent epimerase/dehydratase family protein (LOC_OS08G03570.1) = any of LOC100304323, LOC100383292
  Homologues of NAD dependent epimerase/dehydratase family domain containing protein (LOC_OS03G16980.1) = any of LOC100193447, LOC100191862
  Homologues of UDP-glucuronate 4-epimerase (LOC_OS03G14540.1) = any of LOC103633593, LOC103639352
  Homologues of UDP-glucuronate 4-epimerase (LOC_OS08G41440.1) = any of LOC103642738, LOC100284577
  Homologues of NAD dependent epimerase/dehydratase family protein (LOC_OS06G08810.1) = any of LOC103629864, LOC103637966
  Homologues of NAD dependent epimerase/dehydratase family domain containing protein (LOC_OS03G17000.1) = any of Zm00001d028654, LOC100285088
Leads on, in another pathway, to: GDP-L-fucose synthase (in GDP-L-fucose biosynthesis I (from GDP-D-mannose))

Participating genes (18): LOC100191862, LOC100193447, LOC100274751, LOC100280696, LOC100280936, LOC100282677, LOC100284577, LOC100285088, LOC100304323, LOC100383103, LOC100383292, LOC103629864, LOC103633593, LOC103637966, LOC103638108, LOC103639352, LOC103642738, Zm00001d028654